Pinene, camphor and geraniol degradation - Staphylococcus condimenti
KEGG pathway scv00907
Organism: Staphylococcus condimenti (Prokaryotes > Bacteria > Bacilli > Staphylococcus)
Genes are placed on KEGG's reference pathway by orthology. The organism may not use every step.
Class: Metabolism > Metabolism of terpenoids and polyketides

Reactions:
  7-Methyl-3-oxo-6-octenoyl-CoA => 5-Methylhex-4-enoyl-CoA. 7-Methyl-3-oxo-6-octenoyl-CoA + CoA <=> 5-Methylhex-4-enoyl-CoA + Acetyl-CoA (R08091, EC 2.3.1.16). Catalysed by acetyl-CoA acyltransferase: A4G25_08175.
  5-Methyl-3-oxo-4-hexenoyl-CoA => 3-Methylcrotonyl-CoA. 5-Methyl-3-oxo-4-hexenoyl-CoA + CoA <=> 3-Methylcrotonyl-CoA + Acetyl-CoA (R08095, EC 2.3.1.16). Catalysed by acetyl-CoA acyltransferase: A4G25_08175.
